Pathway: Riboflavin metabolism - Pseudomonas synxantha LBUM223
KEGG pathway pfb00740
Organism: Pseudomonas synxantha LBUM223 (Prokaryotes > Bacteria > other Gammaproteobacteria > Pseudomonas)
Genes are placed on KEGG's reference pathway by orthology. The organism may not use every step.
Class: Metabolism > Metabolism of cofactors and vitamins

[Riboflavin biosynthesis, plants and bacteria, GTP => riboflavin/FMN/FAD (module M00125, complete in this genome)]
(1) GTP => 2,5-Diamino-6-(5-phospho-D-ribosylamino)pyrimidin-4(3H)-one. GTP + 4 H2O <=> Formate + 2,5-Diamino-6-(5-phospho-D-ribosylamino)pyrimidin-4(3H)-one + 2 Orthophosphate (R00425, EC 3.5.4.25). Catalysed by GTP cyclohydrolase II: VO64_2350; 3,4-dihydroxy 2-butanone 4-phosphate synthase / GTP cyclohydrolase II: VO64_2355.
(2) 2,5-Diamino-6-(5-phospho-D-ribosylamino)pyrimidin-4(3H)-one => 5-Amino-6-(5'-phosphoribosylamino)uracil. 2,5-Diamino-6-(5-phospho-D-ribosylamino)pyrimidin-4(3H)-one + H2O <=> 5-Amino-6-(5'-phosphoribosylamino)uracil + Ammonia (R03459, EC 3.5.4.26). Catalysed by diaminohydroxyphosphoribosylaminopyrimidine deaminase / 5-amino-6-(5-phosphoribosylamino)uracil reductase: VO64_2357.
(3) 5-Amino-6-(5'-phosphoribosylamino)uracil => 5-Amino-6-(5'-phospho-D-ribitylamino)uracil. 5-Amino-6-(5'-phospho-D-ribitylamino)uracil + NADP+ <=> 5-Amino-6-(5'-phosphoribosylamino)uracil + NADPH + H+ (R03458, EC 1.1.1.193). Catalysed by diaminohydroxyphosphoribosylaminopyrimidine deaminase / 5-amino-6-(5-phosphoribosylamino)uracil reductase: VO64_2357.
(4) 5-Amino-6-(5'-phospho-D-ribitylamino)uracil => 5-Amino-6-(1-D-ribitylamino)uracil. 5-Amino-6-(5'-phospho-D-ribitylamino)uracil + H2O <=> 5-Amino-6-(1-D-ribitylamino)uracil + Orthophosphate (R07280, EC 3.1.3.104). Catalysed by FMN hydrolase / 5-amino-6-(5-phospho-D-ribitylamino)uracil phosphatase: VO64_2834.
(5) New starting compound: D-Ribulose 5-phosphate => L-3,4-Dihydroxybutan-2-one 4-phosphate. D-Ribulose 5-phosphate <=> L-3,4-Dihydroxybutan-2-one 4-phosphate + Formate (R07281, EC 4.1.99.12). Catalysed by 3,4-dihydroxy 2-butanone 4-phosphate synthase / GTP cyclohydrolase II: VO64_2355.
(6) 5-Amino-6-(1-D-ribitylamino)uracil + L-3,4-Dihydroxybutan-2-one 4-phosphate => 6,7-Dimethyl-8-(D-ribityl)lumazine. 5-Amino-6-(1-D-ribitylamino)uracil + L-3,4-Dihydroxybutan-2-one 4-phosphate <=> 6,7-Dimethyl-8-(D-ribityl)lumazine + 2 H2O + Orthophosphate (R04457, EC 2.5.1.78). Catalysed by 6,7-dimethyl-8-ribityllumazine synthase: VO64_1600, VO64_2354.
(7) 6,7-Dimethyl-8-(D-ribityl)lumazine => Riboflavin. 2 6,7-Dimethyl-8-(D-ribityl)lumazine <=> Riboflavin + 5-Amino-6-(1-D-ribitylamino)uracil (R00066, EC 2.5.1.9). Catalysed by riboflavin synthase: VO64_2356.
(8) Riboflavin => FMN. ATP + Riboflavin <=> ADP + FMN (R00549, EC 2.7.1.26). Catalysed by riboflavin kinase / FMN adenylyltransferase: VO64_3849.
(9) FMN => FAD. ATP + FMN <=> Diphosphate + FAD (R00161, EC 2.7.7.2). Catalysed by riboflavin kinase / FMN adenylyltransferase: VO64_3849.

[Further reactions]
- FMN => Riboflavin. FMN + H2O <=> Riboflavin + Orthophosphate (R00548, EC 3.1.3.102). Catalysed by FMN hydrolase / 5-amino-6-(5-phospho-D-ribitylamino)uracil phosphatase: VO64_2834.
- FMN => Reduced FMN. Reduced FMN + NAD+ <=> FMN + NADH + H+ (R05705, EC 1.5.1.36). Catalysed by 4-hydroxyphenylacetate 3-hydroxylase, reductase component: VO64_1114.
- Reduced FMN => Dimethylbenzimidazole. Reduced FMN + Oxygen <=> Dimethylbenzimidazole + D-Erythrose 4-phosphate + H2O (R09083, EC 1.13.11.79). Catalysed by 5,6-dimethylbenzimidazole synthase: VO64_5046.
- Dimethylallyl phosphate + Reduced FMN => Prenylated FMNH2. Dimethylallyl phosphate + Reduced FMN <=> Prenylated FMNH2 + Orthophosphate (R11225, EC 2.5.1.129). Catalysed by flavin prenyltransferase: VO64_2304.
- FMN => Reduced FMN. Reduced FMN + NADP+ <=> FMN + NADPH + H+ (R05706, EC 1.5.1.38). Catalysed by FMN reductase: VO64_2741.
- Riboflavin => Reduced riboflavin. Reduced riboflavin + NAD+ <=> Riboflavin + NADH + H+ (R09750, EC 1.5.1.36). Catalysed by 4-hydroxyphenylacetate 3-hydroxylase, reductase component: VO64_1114.
- FAD => FADH2. FADH2 + NAD+ <=> FAD + NADH + H+ (R09748, EC 1.5.1.36). Catalysed by 4-hydroxyphenylacetate 3-hydroxylase, reductase component: VO64_1114.
- Dimethylallyl diphosphate => Dimethylallyl phosphate. Dimethylallyl diphosphate + H2O <=> Dimethylallyl phosphate + Orthophosphate (R12896, EC 3.6.1.-). Catalysed by ADP-ribose diphosphatase: VO64_3571.

[Modules complete in this genome]
- Riboflavin biosynthesis, plants and bacteria, GTP => riboflavin/FMN/FAD (M00125)
